# Solyc04g077480.2 targets

Organism: Solanum lycopersicum
Source: PlantRegMap
Method: promoter scan with the factor's binding motif, no further support

Genes with the motif in their promoter (596):
Solyc01g088020.2, Solyc06g071820.2, Solyc01g058600.1, Solyc11g063550.1, Solyc03g119090.2, Solyc08g008340.2, Solyc09g020160.1, Solyc00g018970.1, Solyc00g323130.2, Solyc02g088920.2, Solyc10g080480.1, Solyc01g017730.1, Solyc11g069050.1, Solyc11g006950.1, Solyc01g088550.2, Solyc06g073120.2, Solyc09g082430.1, Solyc09g064490.1, Solyc03g044110.1, Solyc10g045690.1, Solyc01g020310.1, Solyc00g011550.1, Solyc11g006500.1, Solyc10g018230.1, Solyc05g054870.2,
Solyc03g058660.1, Solyc00g201460.1, Solyc11g012880.1, Solyc07g006650.2, Solyc08g014210.1, Solyc06g051540.2, Solyc04g072010.2, Solyc00g090120.1, Solyc08g044310.1, Solyc00g031720.1, Solyc04g049960.2, Solyc03g071770.1, Solyc07g042480.2, Solyc11g069390.1, Solyc03g059010.2, Solyc05g053710.2, Solyc06g048840.2, Solyc08g079210.1, Solyc06g066100.2, Solyc03g116680.2, Solyc08g076130.2, Solyc07g054010.1, Solyc10g047300.1, Solyc00g311230.2, Solyc01g010410.2,
Solyc10g007930.2, CHI1, Solyc06g050740.1, Solyc06g073500.2, Solyc04g080850.2, Solyc10g018330.1, Solyc06g072230.1, Solyc05g006570.1, Solyc02g032810.1, Solyc07g043160.1, Solyc07g061700.1, Solyc03g026400.1, Solyc02g083750.1, ABCG43, Solyc03g032080.2, Solyc02g088460.2, Solyc00g069680.1, Solyc05g052630.2, Solyc04g078540.2, Solyc00g135040.1, Solyc05g052650.2, Solyc08g005370.1, Solyc10g047650.1, Solyc03g082600.2, XSP10,
Solyc12g088960.1, Solyc00g033880.1, Solyc06g008210.2, Solyc02g077810.1, TCP23, Solyc01g109870.2, Solyc02g080580.1, Solyc02g032000.1, Solyc04g049890.2, Solyc04g049370.1, Solyc11g011010.1, Solyc07g020950.1, Solyc05g005960.2, Solyc07g042400.2, Solyc08g023530.1, Solyc06g006020.1, Solyc02g079480.1, Solyc05g014200.2, Solyc00g127540.1, Solyc00g030210.1, Solyc02g088660.2, Solyc06g009110.2, Solyc06g063230.2, Solyc04g054570.1, Solyc02g080140.2,
Solyc05g006010.2, Solyc01g105350.1, Solyc05g052480.2, Solyc01g107850.2, Solyc01g010920.1, Solyc01g050080.1, Solyc05g044440.1, Solyc11g065140.1, sbt4c, Solyc02g085010.1, Solyc10g083590.1, Solyc12g042090.1, Solyc02g032320.1, Solyc11g007430.1, Solyc03g095880.1, Solyc06g074790.1, Solyc01g009440.1, Solyc05g041610.1, Solyc03g044550.1, Solyc05g053890.1, Solyc06g082710.2, Solyc06g075820.1, Solyc02g063290.2, Solyc11g040300.1, Solyc00g023030.1,
Solyc08g075610.1, Solyc06g017980.1, Solyc02g090230.2, Solyc11g010830.1, Solyc04g051040.1, Solyc01g010650.2, Solyc02g014380.2, Solyc01g099010.2, Solyc04g074200.1, Solyc03g044410.1, Solyc03g033910.1, Solyc08g081300.2, Solyc03g120700.2, Solyc08g066250.2, Solyc04g077590.2, Solyc05g010480.2, Solyc12g055800.1, Solyc05g021400.1, Solyc02g081780.1, Solyc10g047760.1, Solyc08g062970.1, Solyc03g005290.1, Solyc00g105750.1, Solyc12g038770.1, Solyc04g045480.2,
Solyc06g072740.1, Solyc03g115680.2, Solyc07g061890.1, Solyc03g123710.2, IAA15, stv3, Solyc10g052430.1, Solyc11g044430.1, Solyc03g083770.1, Solyc04g017870.1, Solyc02g081750.1, Solyc07g064910.2, Solyc04g054630.1, Solyc08g005710.2, Solyc01g106370.2, TPS17, Solyc04g082810.2, Solyc06g066770.1, Solyc01g110260.1, sbt4b, Solyc02g063210.1, Solyc01g094390.2, Solyc01g056830.2, Solyc07g051960.1, Solyc07g041100.1,
Solyc03g095830.1, Solyc01g011460.1, Solyc05g040020.1, Solyc06g071930.1, Solyc05g025670.1, Solyc08g006760.2, LNK1, Solyc01g090330.1, Solyc01g090170.2, Solyc12g008680.1, Solyc09g082110.2, Solyc05g018670.1, Solyc04g015640.1, Solyc03g033510.2, Solyc06g036070.2, Solyc11g066490.1, Solyc05g047640.2, Solyc06g061150.2, Solyc05g050370.1, Solyc01g008820.2, Solyc02g086080.2, Solyc01g028900.2, Solyc09g008430.2, Solyc04g082090.2, Solyc04g078670.2,
Solyc12g049650.1, Solyc03g117530.1, Solyc04g064850.2, Solyc09g014500.2, Solyc00g147570.2, Solyc03g114370.2, Solyc09g020190.2, Solyc03g062960.1, Solyc07g049780.1, Solyc11g045050.1, Solyc03g005270.2, Solyc06g064730.1, Solyc11g065990.1, Solyc12g055690.1, Solyc03g025200.2, Solyc12g056820.1, Solyc08g062520.2, Solyc02g068080.2, Solyc09g089650.1, Solyc11g068950.1, Solyc01g056370.2, Solyc11g070030.1, Solyc11g028120.1, RPB2-2, Solyc08g016750.2,
Solyc11g064760.1, Solyc01g014190.1, Solyc06g069270.1, Solyc08g013740.2, Solyc02g066820.1, Solyc07g018110.1, Solyc10g049640.1, Solyc04g007130.1, Solyc12g014410.1, Solyc07g006670.1, Solyc03g113020.2, Solyc08g065950.1, Solyc03g025190.2, Solyc06g051110.1, Solyc12g096820.1, Solyc09g010870.2, Solyc01g074000.2, Solyc10g007760.2, Solyc11g006100.1, Solyc05g015560.1, Solyc07g008430.1, Solyc00g009040.2, Solyc07g056430.2, Solyc07g044840.2, Solyc12g011440.1,
Solyc03g044470.2, Solyc04g056470.1, Solyc12g019780.1, Solyc06g074860.1, Solyc07g062410.2, Solyc06g083040.2, Solyc01g028980.1, Solyc08g076080.2, Solyc11g005280.1, Solyc03g119300.2, Solyc03g042510.1, Solyc12g043150.1, Solyc09g056500.1, Solyc00g008080.1, Solyc08g065580.1, Solyc11g030580.1, Solyc06g072400.1, Solyc01g005240.2, Solyc04g072380.2, Solyc11g013010.1, Solyc09g061320.2, Solyc10g078780.1, Solyc09g018340.2, Solyc11g027730.1, Solyc08g066180.2,
Solyc01g104430.1, Solyc03g013070.1, Solyc12g007200.1, Solyc01g060350.1, Solyc01g105360.2, CYP736A1, Solyc05g050140.1, Solyc10g051310.1, Solyc05g041690.1, Solyc09g008840.2, Solyc12g055960.1, Solyc10g084970.1, Solyc07g052710.1, Solyc08g079010.1, Solyc02g092510.2, Solyc06g064920.1, Solyc07g021060.1, Solyc02g071850.1, Solyc05g042060.1, Solyc00g014850.1, Solyc03g059040.1, Solyc02g080430.2, MPPDC1, Solyc03g095700.1, Solyc04g014540.1,
CPT7, Solyc07g008490.2, Solyc04g063400.1, Solyc12g006760.1, Solyc07g056390.2, Solyc02g091750.2, Solyc03g083800.1, Solyc04g056580.2, Solyc12g056610.1, Solyc02g091710.2, Solyc04g080080.2, Solyc05g024190.2, Solyc12g007170.1, Solyc10g083940.1, Solyc04g007110.2, Solyc07g017970.1, ERF-F4, Solyc11g072490.1, Solyc00g206460.1, Solyc10g054910.1, Solyc01g106040.2, Solyc06g069190.2, Solyc00g167290.1, Solyc02g085590.2, Solyc10g078750.1,
Solyc07g052280.1, Solyc08g067530.1, Solyc03g120810.2, Solyc09g075550.2, Solyc03g059050.2, Solyc07g063750.2, Solyc05g018270.1, Solyc05g012280.2, Solyc00g007910.1, Solyc01g015280.1, Solyc07g047750.2, Solyc12g049220.1, Solyc12g056410.1, Solyc00g028540.1, Cab-3C, Solyc02g021620.2, Solyc06g052000.1, Solyc01g100700.2, Solyc07g019640.1, Solyc09g042670.2, Solyc09g066120.2, Solyc09g056360.2, Solyc07g017300.1, EXPB2, Solyc04g064710.2,
Solyc03g113550.2, Solyc03g114780.2, Solyc07g019540.1, Solyc03g113950.2, Solyc01g111720.2, Solyc10g006670.1, Solyc04g039950.2, Solyc05g018320.2, Solyc10g050510.1, Solyc09g010530.2, Solyc07g061980.1, Solyc03g051900.2, Solyc09g092070.2, Solyc11g007750.1, Solyc04g008560.2, Solyc07g054750.1, Solyc03g121550.2, Solyc00g031700.1, Solyc01g088010.1, Solyc10g078930.1, Solyc07g051970.1, Solyc02g091390.2, Solyc06g069770.2, Solyc10g083840.1, Solyc12g017460.1,
Solyc05g025860.1, Solyc01g088310.2, Solyc07g042430.1, Solyc08g076690.1, Solyc08g044410.1, Solyc06g054360.1, Solyc10g006010.2, Solyc12g007030.1, Solyc01g105780.2, Solyc05g012700.2, Solyc01g059740.1, Solyc08g066760.2, Solyc08g053570.1, Solyc03g120640.2, Solyc09g008370.1, Solyc09g005440.1, Solyc00g011660.1, Solyc01g016860.1, Solyc11g027750.1, Solyc08g036620.2, Solyc07g062880.2, Solyc12g036110.1, Solyc12g027480.1, Solyc02g078630.2, Solyc10g083360.1,
Solyc05g016610.1, Solyc09g064790.2, Solyc00g124860.1, Solyc11g006630.1, Solyc02g091900.2, Solyc10g049710.1, Solyc06g053790.2, Solyc11g039570.1, Solyc00g045570.1, Solyc06g048850.2, Solyc06g073380.2, Solyc10g005480.2, Solyc05g026150.1, Solyc09g014840.1, Solyc06g083220.2, Solyc06g007340.2, Solyc03g097380.2, Solyc08g080940.2, Solyc01g010200.2, Solyc07g065230.1, Solyc10g085820.1, Solyc07g008800.2, Solyc06g064910.2, Solyc04g008570.2, Solyc11g039400.1,
Solyc03g096340.1, Solyc01g009560.1, Solyc01g108650.2, Solyc04g074460.1, Solyc11g011590.1, Solyc08g006220.2, Solyc03g051730.1, Solyc03g007700.1, Solyc01g106630.2, Solyc03g111260.2, Solyc05g015230.1, Solyc11g020120.1, Solyc02g091170.2, Solyc01g074040.1, Solyc03g062820.1, Solyc02g071770.2, Solyc09g097960.2, Solyc09g031750.2, Solyc10g018060.1, Solyc01g098280.2, Solyc05g006240.2, Solyc00g011170.1, Solyc04g016560.1, Solyc01g056200.1, Solyc10g085280.1,
SUS4, Solyc12g044920.1, Solyc05g056550.2, Solyc01g099490.1, Solyc02g062020.2, Solyc05g041640.1, Solyc12g005660.1, Solyc00g110070.1, Solyc04g080500.2, Solyc10g017700.1, Solyc10g055380.1, Solyc02g071840.1, Solyc06g048550.1, Solyc05g041140.2, Solyc11g006170.1, Solyc00g126420.1, Solyc12g017290.1, Solyc05g012640.2, Solyc00g023270.1, Solyc01g008010.2, Solyc12g010230.1, Solyc05g045890.1, Solyc07g018190.2, Solyc07g062420.1, Solyc01g008190.2,
Solyc02g064940.1, Solyc06g061140.2, Solyc10g006970.2, Solyc02g032730.1, Solyc01g107840.2, Solyc06g060310.2, Solyc03g007550.2, Solyc02g062980.2, Solyc03g095630.1, Solyc01g016530.1, Solyc08g005200.2, Solyc03g115840.2, Solyc06g016750.2, Solyc06g050390.1, Solyc03g044960.1, Solyc07g045010.2, Solyc01g073930.2, Solyc09g055290.1, Solyc10g079290.1, Solyc02g081740.1, Solyc06g065600.1, Solyc02g070850.1, Solyc09g061270.2, Solyc02g032310.1, Solyc12g027600.1,
Solyc01g105730.1, Lyk2, Solyc08g061110.1, Solyc01g016890.1, Solyc05g025750.2, Solyc02g085270.1, Solyc09g074210.2, Solyc11g071630.1, Solyc06g060570.2, Solyc02g085530.1, Solyc02g068610.1, Solyc12g027570.1, Solyc06g069850.2, Solyc04g080810.2, Solyc04g010150.1, Solyc00g135050.1, Solyc10g050880.1, Solyc03g062840.1, Solyc01g067040.1, Solyc07g052060.2, Solyc05g050660.1, PHO1a, Solyc11g068760.1, Solyc05g041850.1, Solyc01g056450.1,
MADS1, Solyc03g043580.1, Solyc05g012210.2, Solyc12g049640.1, Solyc01g015090.1, Solyc07g064000.1, Solyc12g044800.1, Solyc08g007950.2, Solyc10g055770.1, Solyc11g027690.1, GH3-10, Solyc00g023260.1, Solyc06g008080.1, Solyc10g017560.1, Solyc02g093600.2, Solyc10g009540.1, Solyc00g110060.1, Solyc12g088060.1, Solyc08g014030.1, Solyc10g079840.1, Solyc03g115110.2, HYD1, Solyc02g088200.2, AN34, Solyc08g007020.1,
Solyc04g017810.1, Solyc05g023990.1, Solyc11g008290.1, Solyc06g076880.2, Solyc01g057250.1, Solyc07g042380.2, Solyc02g005210.2, Solyc08g067330.1, Solyc10g079350.1, Solyc09g074470.2, Solyc05g042070.2, Solyc03g118060.2, Solyc10g054220.1, Solyc07g005830.2, mcpi, Solyc07g045550.1, Solyc05g006520.2, Solyc07g064260.2, Solyc08g023420.1, Solyc02g079270.2, Solyc01g110250.1, Solyc11g017090.1, Solyc06g071070.1, Solyc02g030630.1, Solyc07g056200.2,
Solyc01g010680.1, Solyc08g042090.1, cycd3c3, Solyc07g044930.2, Solyc01g094240.2, Solyc10g062210.1, Solyc08g061120.1, Solyc03g058340.2, Solyc06g071040.2, Solyc07g017660.1, Solyc12g096390.1, Solyc03g098340.2, Solyc01g044420.2, Solyc08g008080.1, Solyc02g030250.2, Solyc03g005420.1, Solyc12g009420.1, Solyc02g093970.2, Solyc07g005940.2, Solyc08g061610.2, Solyc01g099660.2
